Cell wall biosynthesis in Lactobacillus animalis NP51
Subsystem of AGORA2 Lactobacillus animalis NP51, a genome-scale metabolic model of Lactobacillus animalis NP51, version 2.01. It holds 57 reactions and 22 genes.
Reactions are grouped by the subsystem they have in other AGORA2 strains.

1. CDP-glycerol polyglycerophosphate glycerophosphotransferase
   N-Acetyl-beta-D-mannosaminyl-1,4-N-acetyl-D- glucosaminyldiphosphoundecaprenol + 45 CDPglycerol <=> 45 CMP + 45 proton + Prenol-45n teichoic acid  (cytoplasm)

2. D-alanine-polyphosphoribitol ligase
   45 D-alanine + 45 ATP + Prenol-45n teichoic acid => 45 AMP + 45 Water + 45 Diphosphate + Prenol-45n teichoic acid-alanine substituted  (cytoplasm)
   Genes: C0L91_RS05135 and C0L91_RS05145 and C0L91_RS05140 and C0L91_RS05130

3. Teichoic acid D-alanine substituted export
   Peptidoglycan polymer (n-1 subunits) + Prenol-45n teichoic acid-alanine substituted <=> glycerol teichoic acid (n=45), linked, D-ala substituted + Undecaprenyl phosphate  (cytoplasm)
   Genes: C0L91_RS08160 and unknown gene

4. UDP-N-acetylglucosamine:undecaprenylphosphate N-acetylglucosamine -1-phosphate transferase, EC 2.7.8.33
   UDP-N-acetyl-alpha-D-glucosamine(2-) + Undecaprenyl phosphate => UMP + Undecaprenyl diphospho N-acetyl-glucosamine  (cytoplasm)
   Genes: C0L91_RS04295

5. Minor teichoic acid synthesis (n=30)
   Water + 30 UDP-N-acetyl-D-galactosamine(2-) + 30 UDPglucose <=> minor teichoic acid (acetylgalactosamine glucose phosphate, n=30) + 30 UDP + 30 UMP  (cytoplasm)

6. phospho-N-acetylmuramoyl-pentapeptide-transferase (gamma-glutamate), EC 2.7.8.13
   UDP-N-acetylmuramoyl-L-alanyl-gamma-D-glutamyl-L-lysyl-D-alanyl-D-alanine + Undecaprenyl phosphate => Undecaprenyl-diphospho-N-acetylmuramoyl-L-alanyl-gamma-D-glutamyl-L-lysyl-D-alanyl-D-alanine + UMP  (cytoplasm)
   Genes: C0L91_RS05610

7. UDP-N-acetylglucosamine-N-acetylmuramyl-(pentapeptide)pyrophosphoryl-undecaprenol N-acetylglucosamine transferase, EC 2.4.1.227
   Undecaprenyl-diphospho-N-acetylmuramoyl-L-alanyl-gamma-D-glutamyl-L-lysyl-D-alanyl-D-alanine + UDP-N-acetyl-alpha-D-glucosamine(2-) => proton + Undecaprenyl-diphospho-N-acetylmuramoyl-(N-acetylglucosamine)-L-alanyl-gamma-D-glutamyl-L-lysyl-D-alanyl-D-alanine + UDP  (cytoplasm)
   Genes: C0L91_RS05600

8. glutamine synthetase (uaaGgla), EC 6.3.1.2
   ATP + Ammonium + Undecaprenyl-diphospho-N-acetylmuramoyl-(N-acetylglucosamine)-L-alanyl-gamma-D-glutamyl-L-lysyl-D-alanyl-D-alanine => ADP + proton + hydrogenphosphate + Undecaprenyl-diphospho-N-acetylmuramoyl-(N-acetylglucosamine)-L-alanyl-D-isoglutaminyl-L-lysyl-D-alanyl-D-alanine  (cytoplasm)
   Genes: C0L91_RS05060

9. phospho-N-acetylmuramoyl-pentapeptide-transferase (meso-2,6-diaminopimelate), EC 2.7.8.13
   Undecaprenyl phosphate + UDP-N-acetylmuramoyl-L-alanyl-D-glutamyl-meso-2,6-diaminopimeloyl-D-alanyl-D-alanine => Undecaprenyl-diphospho-N-acetylmuramoyl-L-alanyl-D-glutamyl-meso-2,6-diaminopimeloyl-D-alanyl-D-alanine + UMP  (cytoplasm)
   Genes: C0L91_RS05610

10. UDP-N-acetylglucosamine-N-acetylmuramyl-(pentapeptide)pyrophosphoryl-undecaprenol N-acetylglucosamine transferase, EC 2.4.1.227
   UDP-N-acetyl-alpha-D-glucosamine(2-) + Undecaprenyl-diphospho-N-acetylmuramoyl-L-alanyl-D-glutamyl-meso-2,6-diaminopimeloyl-D-alanyl-D-alanine => proton + Undecaprenyl-diphospho-N-acetylmuramoyl-(N-acetylglucosamine)-L-ala-D-glu-meso-2,6-diaminopimeloyl-D-ala-D-ala + UDP  (cytoplasm)
   Genes: C0L91_RS05600

11. glutamine synthetase (uaagmda), EC 6.3.1.2
   ATP + Ammonium + Undecaprenyl-diphospho-N-acetylmuramoyl-(N-acetylglucosamine)-L-ala-D-glu-meso-2,6-diaminopimeloyl-D-ala-D-ala => ADP + proton + hydrogenphosphate + Undecaprenyl-diphospho-N-acetylmuramoyl-(N-acetylglucosamine)-L-alanyl-D-glutaminyl-meso-2,6-diaminopimeloyl-D-alanyl-D-alanine  (cytoplasm)
   Genes: C0L91_RS05060

12. Peptidoglycan subunit synthesis
   Peptidoglycan polymer (n-1 subunits) + proton + Undecaprenyl-diphospho-N-acetylmuramoyl-(N-acetylglucosamine)-L-ala-D-glu-meso-2,6-diaminopimeloyl-D-ala-D-ala => Peptidoglycan polymer (n subunits) + Carbon dioxide + Undecaprenyl diphosphate  (cytoplasm)
   Genes: C0L91_RS02825 or C0L91_RS03540

13. undecaprenyl-diphosphatase, EC 3.6.1.27
   Water + Undecaprenyl diphosphate => proton + hydrogenphosphate + Undecaprenyl phosphate  (cytoplasm)
   Genes: C0L91_RS06655

14. Teichoic acid glucose substituted export
   Peptidoglycan polymer (n-1 subunits) + Prenol-45n teichoic acid-glucose substituted <=> glycerol teichoic acid (n=45), linked, glucose substituted + Undecaprenyl phosphate  (cytoplasm)
   Genes: C0L91_RS08160 and unknown gene

15. Teichoic acid unsubstituted export
   Peptidoglycan polymer (n-1 subunits) + Prenol-45n teichoic acid <=> glycerol teichoic acid (n=45), linked, unsubstituted + Undecaprenyl phosphate  (cytoplasm)
   Genes: C0L91_RS08160 and unknown gene

16. Polyglycerol-phosphate alpha-glucosyltransferase
   Prenol-45n teichoic acid + 45 UDPglucose <=> 45 proton + Prenol-45n teichoic acid-glucose substituted + 45 UDP  (cytoplasm)

17. glucosamine-1-phosphate N-acetyltransferase, EC 2.3.1.157
   Acetyl-CoA + D-Glucosamine 1-phosphate => N-Acetyl-D-glucosamine 1-phosphate + Coenzyme A + proton  (cytoplasm)
   Genes: C0L91_RS04860 and C0L91_RS04860

18. glutamine synthetase (uaaAgld), EC 6.3.1.2
   ATP + Ammonium + Undecaprenyl-diphospho-N-acetylmuramoyl-(N-acetylglucosamine)-L-alanyl-D-glutamyl-L-lysyl-D-alanyl-D-alanine => ADP + proton + hydrogenphosphate + Undecaprenyl-diphospho-N-acetylmuramoyl-(N-acetylglucosamine)-L-alanyl-D-glutaminyl-L-lysyl-D-alanyl-D-alanine  (cytoplasm)
   Genes: C0L91_RS05060

19. Hexadecanoyl(palmitoyl)-glycerol-3-phosphate O-acyltransferase
   Glycerol 3-phosphate + fa6coa,Iso-C16:0 CoA Isohexadecanoyl-CoA <=> 1-hexadecanoyl-sn-glycerol 3-phosphate + Coenzyme A  (cytoplasm)
   Genes: C0L91_RS02610 and C0L91_RS01795

20. isoheptadecanoyl-UDP-glucosyltransferase (monoglucosyl)
   1,2-Diisoheptadecanoyl-sn-glycerol + UDPglucose <=> proton + Monoglucosyl-1,2 diisoheptadecanoylglycerol + UDP  (cytoplasm)

21. isoheptadecanoyl-UDP-glucosyltransferase (diglucosyl)
   Monoglucosyl-1,2 diisoheptadecanoylglycerol + UDPglucose <=> Diglucosyl-1,2 diisoheptadecanoylglycerol + proton + UDP  (cytoplasm)

22. isoheptadecanoyl-lipoteichoic acid synthesis (n=24), linked, unsubstituted, EC 2.7.8.12
   24 CDPglycerol + Diglucosyl-1,2 diisoheptadecanoylglycerol <=> 24 CMP + 24 proton + Isoheptadecanoyllipoteichoic acid (n=24), linked, unsubstituted  (cytoplasm)

23. Isoheptadecanoyl-lipoteichoic acid synthesis n=24 linked glucose substituted
   Isoheptadecanoyllipoteichoic acid (n=24), linked, unsubstituted + 24 UDPglucose <=> 24 proton + Isoheptadecanoyllipoteichoic acid (n=24), linked, glucose substituted + 24 UDP  (cytoplasm)

24. Isoheptadecanoyl-lipoteichoic acid synthesis n=24 unlinked D-alanine substituted
   24 D-alanine + 24 ATP + Isoheptadecanoyllipoteichoic acid (n=24), linked, unsubstituted => 24 AMP + 24 Water + Isoheptadecanoyllipoteichoic acid (n=24), linked, D-alanine substituted + 24 Diphosphate  (cytoplasm)
   Genes: C0L91_RS05130

25. isoheptadecanoyl-lipoteichoic acid synthesis (n=24), linked, N-acetylglucosamine substituted, EC 2.7.8.-
   Isoheptadecanoyllipoteichoic acid (n=24), linked, unsubstituted + 24 UDP-N-acetyl-alpha-D-glucosamine(2-) <=> 24 proton + Isoheptadecanoyllipoteichoic acid (n=24), linked, N-acetyl-D-glucosamine + 24 UDP  (cytoplasm)
   Genes: C0L91_RS04295

26. phosphoglucosamine mutase, EC 5.4.2.10
   D-Glucosamine 1-phosphate <=> D-Glucosamine 6-phosphate  (cytoplasm)
   Genes: C0L91_RS04210 or C0L91_RS08825

27. Stearoyl-glycerol-3-phosphate O-acyltransferase
   Glycerol 3-phosphate + Stearoyl-CoA (n-C18:0CoA) => 1-octadecanoyl-sn-glycerol 3-phosphate + Coenzyme A  (cytoplasm)
   Genes: C0L91_RS02610 and C0L91_RS01795

28. Stearoyl-UDP-glucosyltransferase monoglucosyl
   1,2-Diacyl-sn-glycerol (dioctadecanoyl, n-C18:0) + UDPglucose => proton + Monoglucosyl-1,2 distearoylglycerol + UDP  (cytoplasm)

29. Stearoyl-UDP-glucosyltransferase diglucosyl
   Monoglucosyl-1,2 distearoylglycerol + UDPglucose => Diglucosyl-1,2 distearoylglycerol + proton + UDP  (cytoplasm)

30. stearoyl-lipoteichoic acid synthesis (n=24), linked, unsubstituted, EC 2.7.8.12
   24 CDPglycerol + Diglucosyl-1,2 distearoylglycerol <=> 24 CMP + 24 proton + Stearoyllipoteichoic acid (n=24), linked, unsubstituted  (cytoplasm)

31. Stearoyl-lipoteichoic acsd synthesis n=24 linked glucose substituted
   Stearoyllipoteichoic acid (n=24), linked, unsubstituted + 24 UDPglucose <=> 24 proton + Stearoyllipoteichoic acid (n=24), linked, glucose substituted + 24 UDP  (cytoplasm)

32. Stearoyl-lipoteichoic acid synthesis n=24 unlinked D-alanine substituted
   24 D-alanine + 24 ATP + Stearoyllipoteichoic acid (n=24), linked, unsubstituted => 24 AMP + 24 Water + 24 Diphosphate + Stearoyllipoteichoic acid (n=24), linked, D-alanine substituted  (cytoplasm)
   Genes: C0L91_RS05130

33. stearoyl-lipoteichoic acid synthesis (n=24), linked, N-acetylglucosamine substituted, EC 2.7.8.-
   Stearoyllipoteichoic acid (n=24), linked, unsubstituted + 24 UDP-N-acetyl-alpha-D-glucosamine(2-) <=> 24 proton + Stearoyllipoteichoic acid (n=24), linked, N-acetyl-D-glucosamine + 24 UDP  (cytoplasm)
   Genes: C0L91_RS04295

34. Tetradecanoyl-CoA(myristoyl)-glycerol-3-phosphate O-acyltransferase
   Glycerol 3-phosphate + Tetradecanoyl-CoA (n-C14:0CoA) <=> 1-tetradecanoyl-sn-glycerol 3-phosphate + Coenzyme A  (cytoplasm)
   Genes: C0L91_RS01795 and C0L91_RS02610

35. DTDP-4-Dehydrorhamnose 3, 5-Epimerase, EC 5.1.3.13
   dTDP-4-dehydro-6-deoxy-alpha-D-glucose(2-) => dTDP-4-dehydro-6-deoxy-L-mannose(2-)  (cytoplasm)
   Genes: C0L91_RS00480

36. anteisoheptadecanoyl-lipoteichoic acid synthesis (n=24), linked, unsubstituted, EC 2.7.8.12
   24 CDPglycerol + Diglucosyl-1,2 dianteisoheptadecanoylglycerol <=> Anteisoheptadecanoyllipoteichoic acid (n=24), linked, unsubstituted + 24 CMP + 24 proton  (cytoplasm)

37. Anteisoheptadecanoyl-lipoteichoic acid synthesis n=24 linked glucose substituted
   Anteisoheptadecanoyllipoteichoic acid (n=24), linked, unsubstituted + 24 UDPglucose <=> Anteisoheptadecanoyllipoteichoic acid (n=24), linked, glucose substituted + 24 proton + 24 UDP  (cytoplasm)

38. Anteisoheptadecanoyl-lipoteichoic acid synthesis n=24 unlinked D-alanine substituted
   Anteisoheptadecanoyllipoteichoic acid (n=24), linked, unsubstituted + 24 D-alanine + 24 ATP => Anteisoheptadecanoyllipoteichoic acid (n=24), linked, D-alanine substituted + 24 AMP + 24 Water + 24 Diphosphate  (cytoplasm)
   Genes: C0L91_RS05130

39. anteisoheptadecanoyl-lipoteichoic acid synthesis (n=24), linked, N-acetylglucosamine substituted, EC 2.7.8.-
   Anteisoheptadecanoyllipoteichoic acid (n=24), linked, unsubstituted + 24 UDP-N-acetyl-alpha-D-glucosamine(2-) <=> Anteisoheptadecanoyllipoteichoic acid (n=24), linked, N-acetyl-D-glucosamine + 24 proton + 24 UDP  (cytoplasm)
   Genes: C0L91_RS04295

40. Myristoyl-lipoteichoic acid synthesis n=24 unlinked D-alanine substituted
   24 D-alanine + 24 ATP + Myristoyllipoteichoic acid (n=24), linked, unsubstituted => 24 AMP + 24 Water + Myristoyllipoteichoic acid (n=24), linked, D-alanine substituted + 24 Diphosphate  (cytoplasm)
   Genes: C0L91_RS05130

41. Palmitoyl-lipoteichoic acid synthesis n=24 unlinked D-alanine substituted
   24 D-alanine + 24 ATP + Palmitoyllipoteichoic acid (n=24), linked, unsubstituted => 24 AMP + 24 Water + Palmitoyllipoteichoic acid (n=24), linked, D-alanine substituted + 24 Diphosphate  (cytoplasm)
   Genes: C0L91_RS05130

42. Anteisopentadecanoyl-lipoteichoic acid synthesis n=24 unlinked D-alanine substituted
   Anteisopentadecanoyllipoteichoic acid (n=24), linked, unsubstituted + 24 D-alanine + 24 ATP => Anteisopentadecanoyllipoteichoic acid (n=24), linked, D-alanine substituted + 24 AMP + 24 Water + 24 Diphosphate  (cytoplasm)
   Genes: C0L91_RS05130

43. Isotetradecanoyl-lipoteichoic acid synthesis n=24 unlinked D-alanine substituted
   24 D-alanine + 24 ATP + Isotetradecanoyllipoteichoic acid (n=24), linked, unsubstituted => 24 AMP + 24 Water + Isotetradecanoyllipoteichoic acid (n=24), linked, D-alanine substituted + 24 Diphosphate  (cytoplasm)
   Genes: C0L91_RS05130

44. Isopentadecanoyl-lipoteichoic acid synthesis n=24 unlinked D-alanine substituted
   24 D-alanine + 24 ATP + Isopentadecanoyllipoteichoic acid (n=24), linked, unsubstituted => 24 AMP + 24 Water + Isopentadecanoyllipoteichoic acid (n=24), linked, D-alanine substituted + 24 Diphosphate  (cytoplasm)
   Genes: C0L91_RS05130

45. Isohexadecanoyl-lipoteichoic acid synthesis n=24 unlinked D-alanine substituted
   24 D-alanine + 24 ATP + Isohexadecanoyllipoteichoic acid (n=24), linked, unsubstituted => 24 AMP + 24 Water + Isohexadecanoyllipoteichoic acid (n=24), linked, D-alanine substituted + 24 Diphosphate  (cytoplasm)
   Genes: C0L91_RS05130

46. myristoyl-lipoteichoic acid synthesis (n=24), linked, N-acetylglucosamine substituted, EC 2.7.8.-
   Myristoyllipoteichoic acid (n=24), linked, unsubstituted + 24 UDP-N-acetyl-alpha-D-glucosamine(2-) <=> 24 proton + Myristoyllipoteichoic acid (n=24), linked, N-acetyl-D-glucosamine + 24 UDP  (cytoplasm)
   Genes: C0L91_RS04295

47. palmitoyl-lipoteichoic acid synthesis (n=24), linked, N-acetylglucosamine substituted, EC 2.7.8.-
   Palmitoyllipoteichoic acid (n=24), linked, unsubstituted + 24 UDP-N-acetyl-alpha-D-glucosamine(2-) <=> 24 proton + Palmitoyllipoteichoic acid (n=24), linked, N-acetyl-D-glucosamine + 24 UDP  (cytoplasm)
   Genes: C0L91_RS04295

48. anteisopentadecanoyl-lipoteichoic acid synthesis (n=24), linked, N-acetylglucosamine substituted, EC 2.7.8.-
   Anteisopentadecanoyllipoteichoic acid (n=24), linked, unsubstituted + 24 UDP-N-acetyl-alpha-D-glucosamine(2-) <=> Anteisopentadecanoyllipoteichoic acid (n=24), linked, N-acetyl-D-glucosamine + 24 proton + 24 UDP  (cytoplasm)
   Genes: C0L91_RS04295

49. isotetradecanoyl-lipoteichoic acid synthesis (n=24), linked, N-acetylglucosamine substituted, EC 2.7.8.-
   Isotetradecanoyllipoteichoic acid (n=24), linked, unsubstituted + 24 UDP-N-acetyl-alpha-D-glucosamine(2-) <=> 24 proton + Isotetradecanoyllipoteichoic acid (n=24), linked, N-acetyl-D-glucosamine + 24 UDP  (cytoplasm)
   Genes: C0L91_RS04295

50. isopentadecanoyl-lipoteichoic acid synthesis (n=24), linked, N-acetylglucosamine substituted, EC 2.7.8.-
   Isopentadecanoyllipoteichoic acid (n=24), linked, unsubstituted + 24 UDP-N-acetyl-alpha-D-glucosamine(2-) <=> 24 proton + Isopentadecanoyllipoteichoic acid (n=24), linked, N-acetyl-D-glucosamine + 24 UDP  (cytoplasm)
   Genes: C0L91_RS04295

51. isohexadecanoyl-lipoteichoic acid synthesis (n=24), linked, N-acetylglucosamine substituted, EC 2.7.8.-
   Isohexadecanoyllipoteichoic acid (n=24), linked, unsubstituted + 24 UDP-N-acetyl-alpha-D-glucosamine(2-) <=> 24 proton + Isohexadecanoyllipoteichoic acid (n=24), linked, N-acetyl-D-glucosamine + 24 UDP  (cytoplasm)
   Genes: C0L91_RS04295

52. UDP-N-acetylenolpyruvoylglucosamine reductase, EC 1.1.1.158
   proton + Nicotinamide adenine dinucleotide phosphate - reduced + UDP-N-acetyl-3-O-(1-carboxyvinyl)-D-glucosamine => Nicotinamide adenine dinucleotide phosphate + UDP-N-acetylmuramate  (cytoplasm)
   Genes: C0L91_RS08845

53. UDP-N-acetylmuramoyl-L-alanine synthetase, EC 6.3.2.8
   L-alanine + ATP + UDP-N-acetylmuramate => ADP + proton + hydrogenphosphate + UDP-N-acetylmuramoyl-L-alanine  (cytoplasm)
   Genes: C0L91_RS03445

54. UDP-N-acetylmuramoyl-L-alanyl-D-glutamate synthetase, EC 6.3.2.9
   ATP + D-Glutamate + UDP-N-acetylmuramoyl-L-alanine => ADP + proton + hydrogenphosphate + UDP-N-acetylmuramoyl-L-alanyl-D-glutamate  (cytoplasm)
   Genes: C0L91_RS05605

55. UDP-N-acetylmuramoyl-L-alanyl-D-glutamyl-meso-2,6-diaminopimelate synthetase, EC 6.3.2.13
   meso-2,6-Diaminoheptanedioate + ATP + UDP-N-acetylmuramoyl-L-alanyl-D-glutamate => ADP + proton + hydrogenphosphate + UDP-N-acetylmuramoyl-L-alanyl-D-gamma-glutamyl-meso-2,6-diaminopimelate  (cytoplasm)

56. UDP-N-acetylmuramoyl-L-alanyl-D-glutamyl-meso-2,6-diaminopimeloyl-D-alanyl-D-alanine synthetase, EC 6.3.2.15
   D-Alanyl-D-alanine + ATP + UDP-N-acetylmuramoyl-L-alanyl-D-gamma-glutamyl-meso-2,6-diaminopimelate => ADP + proton + hydrogenphosphate + UDP-N-acetylmuramoyl-L-alanyl-D-glutamyl-meso-2,6-diaminopimeloyl-D-alanyl-D-alanine  (cytoplasm)

57. Undecaprenyl diphosphate synthase, EC 2.5.1.31
   Farnesyl diphosphate + 8 Isopentenyl diphosphate => 8 Diphosphate + Undecaprenyl diphosphate  (cytoplasm)
   Genes: C0L91_RS03255